S-adenosyl-L-methionine biosynthesis in Blastococcus tunisiensis

Class: Amino-acid biosynthesis. Proteins placed by automatic annotation (unreviewed entries).

Sub-pathway: S-adenosyl-L-methionine from L-methionine
Step 1 of 1: methionine adenosyltransferase (EC 2.5.1.6). Genes: metK (SAMN05216574_11185, A0A1I2HME0)
  L-methionine + ATP + H2O = S-adenosyl-L-methionine + phosphate + diphosphate [RHEA:21080]
